L-methionine biosynthesis via salvage pathway in Pontibacillus litoralis JSM 072002

Class: Amino-acid biosynthesis. Proteins placed by automatic annotation (unreviewed entries).

Sub-pathway: S-methyl-5-thio-alpha-D-ribose 1-phosphate from S-methyl-5'-thioadenosine (hydrolase route)
Step 1 of 2: adenosylhomocysteine nucleosidase (EC 3.2.2.9); methylthioadenosine nucleosidase (EC 3.2.2.16). Genes: mtnN (N784_01065, A0A0A5HZD4)
  S-methyl-5'-thioadenosine + H2O = 5-(methylsulfanyl)-D-ribose + adenine [RHEA:13617]
  S-adenosyl-L-homocysteine + H2O = S-(5-deoxy-D-ribos-5-yl)-L-homocysteine + adenine [RHEA:17805]
  5'-deoxyadenosine + H2O = 5-deoxy-D-ribose + adenine [RHEA:29859]
